NDST3: predicted functional interactions
Reactome functional interaction network. Organism: Homo sapiens.

- NDST3 has a predicted functional interaction (classifier score) with NDST2 (0.96), NDST4 (0.98).